Organism: Fusarium oligoseptatum. Proteins placed by automatic annotation (unreviewed entries).

Member: tetrahydrofolate synthase (EC 6.3.2.17). Genes: CEP52_015371 (A0A428SDL2), CEP52_014384 (A0A428SMP9), CEP52_010559 (A0A428T7N2)
  (6S)-5,6,7,8-tetrahydrofolyl-(gamma-L-Glu)(n) + L-glutamate + ATP = (6S)-5,6,7,8-tetrahydrofolyl-(gamma-L-Glu)(n+1) + ADP + phosphate + H(+) [RHEA:10580]
Other members. Genes: CEP52_016978 (A0A428RXZ4)

Pathway: tetrahydrofolylpolyglutamate biosynthesis (cofactor biosynthesis) in Fusarium oligoseptatum.
